Purine nucleoside salvage in Heligmosomoides polygyrus

Class: Purine metabolism. Proteins placed by automatic annotation (unreviewed entries).

Member: purine-nucleoside phosphorylase (EC 2.4.2.1). Genes: A0A183GVG7
  guanosine + phosphate = alpha-D-ribose 1-phosphate + guanine [RHEA:13233]
  inosine + phosphate = alpha-D-ribose 1-phosphate + hypoxanthine [RHEA:27646]
  2'-deoxyguanosine + phosphate = 2-deoxy-alpha-D-ribose 1-phosphate + guanine [RHEA:27738]
  2'-deoxyinosine + phosphate = 2-deoxy-alpha-D-ribose 1-phosphate + hypoxanthine [RHEA:27750]
Member: purine-nucleoside phosphorylase (EC 2.4.2.1). Genes: A0A183GKM8
  guanosine + phosphate = alpha-D-ribose 1-phosphate + guanine [RHEA:13233]
  inosine + phosphate = alpha-D-ribose 1-phosphate + hypoxanthine [RHEA:27646]
  2'-deoxyinosine + phosphate = 2-deoxy-alpha-D-ribose 1-phosphate + hypoxanthine [RHEA:27750]
  2'-deoxyguanosine + phosphate = 2-deoxy-alpha-D-ribose 1-phosphate + guanine [RHEA:27738]
